RNA processing > organelle machinery > RNA modification > C-to-U RNA editing > PPR-type RNA editing factor activities > RNA editing factor (MEF13)
Medicago truncatula, MapMan bin assignment (PLAZA 5.0)

Identifier: 16.11.3.3.4.11
Parent bin: RNA processing > organelle machinery > RNA modification > C-to-U RNA editing > PPR-type RNA editing factor activities

Genes assigned to this bin (3):
- Medtr1g052100
- Medtr7g017700
- Medtr7g417770
